Tetrahydrofolate interconversion in Microcaecilia unicolor

Class: One-carbon metabolism. Proteins placed by automatic annotation (unreviewed entries).

Member: glycine hydroxymethyltransferase (EC 2.1.2.1). Genes: SHMT2 (A0A6P7XA90), SHMT1 (A0A6P7YXA6)
  (6R)-5,10-methylene-5,6,7,8-tetrahydrofolate + glycine + H2O = (6S)-5,6,7,8-tetrahydrofolate + L-serine [RHEA:15481]
Member: methylenetetrahydrofolate reductase (NADPH) (EC 1.5.1.53); methylenetetrahydrofolate reductase [NAD(P)H] (EC 1.5.1.20). Genes: MTHFR (A0A6P7WLP8)
  (6S)-5-methyl-5,6,7,8-tetrahydrofolate + NADP(+) = (6R)-5,10-methylene-5,6,7,8-tetrahydrofolate + NADPH + H(+) [RHEA:19817]
Member: methenyltetrahydrofolate cyclohydrolase (EC 3.5.4.9); formate--tetrahydrofolate ligase (EC 6.3.4.3). Genes: MTHFD1 (A0A6P7Z1M5)
  (6R)-5,10-methenyltetrahydrofolate + H2O = (6R)-10-formyltetrahydrofolate + H(+) [RHEA:23700]
  (6S)-5,6,7,8-tetrahydrofolate + formate + ATP = (6R)-10-formyltetrahydrofolate + ADP + phosphate [RHEA:20221]
Other members. Genes: MTHFD1L (A0A6P7XEP5)
